UDP-N-acetyl-alpha-D-glucosamine biosynthesis in Panagrellus redivivus

Class: Nucleotide-sugar biosynthesis. Proteins placed by automatic annotation (unreviewed entries).

Sub-pathway: N-acetyl-alpha-D-glucosamine 1-phosphate from alpha-D-glucosamine 6-phosphate (route I)
Step 1 of 2: glucosamine-phosphate N-acetyltransferase (EC 2.3.1.4). Genes: A0A7E4VVG7
  D-glucosamine 6-phosphate + acetyl-CoA = N-acetyl-D-glucosamine 6-phosphate + CoA + H(+) [RHEA:10292]

Not placed at a step:
Other members. Genes: A0A7E4VVM8
